Organism: Cucumis sativus
Source: MapMan bin assignment (MapMan store resource 536)

Genes assigned to this bin (1):
- csav3_1g008120

MapMan bin: RNA biosynthesis > organelle machinery > RNA polymerase activities > plastid-encoded RNA polymerase (PEP) complex > essential co-factor components > component PAP2/TAC2
Identifier: 15.6.1.2.2.2
Parent bin: RNA biosynthesis > organelle machinery > RNA polymerase activities > plastid-encoded RNA polymerase (PEP) complex > essential co-factor components
